(S)-allantoin degradation in Comamonas suwonensis

Class: Nitrogen metabolism. Proteins placed by automatic annotation (unreviewed entries).

Member: ureidoglycolate lyase (EC 4.3.2.3). Genes: allA (HF327_013865, A0A843B2B9)
  (S)-ureidoglycolate = urea + glyoxylate [RHEA:11304]
